Protein ubiquitination in Naumovozyma dairenensis CBS 421

Class: Protein modification. Proteins placed by automatic annotation (unreviewed entries).

Other members. Genes: NDAI0A01490 (NDAI_0A01490, G0W3B9), NDAI0A02930 (NDAI_0A02930, G0W3R2), NDAI0B02460 (NDAI_0B02460, G0W670), NDAI0C02530 (NDAI_0C02530, G0W802), NDAI0C02770 (NDAI_0C02770, G0W826), NDAI0C04420 (NDAI_0C04420, G0W8J1), NDAI0D01920 (NDAI_0D01920, G0W9P5), NDAI0D04300 (NDAI_0D04300, G0WAD3), NDAI0D04920 (NDAI_0D04920, G0WAJ4), NDAI0E01100 (NDAI_0E01100, G0WB06), NDAI0G03860 (NDAI_0G03860, G0WEF2), NDAI0H01870 (NDAI_0H01870, G0WF00), NDAI0I00400 (NDAI_0I00400, G0WFP8), NDAI0I02310 (NDAI_0I02310, G0WG89), NDAI0K00710 (NDAI_0K00710, G0WHK1), NDAI0K01810 (NDAI_0K01810, G0WHW1)
